Organism: Glossina palpalis gambiensis. Proteins placed by automatic annotation (unreviewed entries).

Member: heparosan-N-sulfate-glucuronate 5-epimerase (EC 5.1.3.17). Genes: GPPI037943 (A0A1B0BR39)
  [heparosan-N-sulfate](n) = [heparan-N-sulfate](n) [RHEA:20197]
Other members. Genes: GPPI010247 (A0A1B0AVQ5), GPPI023964 (A0A1B0BAI0)

Pathway: heparin biosynthesis (glycan metabolism) in Glossina palpalis gambiensis.
